# Homologous recombination - Metamycoplasma alkalescens
KEGG pathway mala03440
Organism: Metamycoplasma alkalescens (Prokaryotes > Bacteria > Mycoplasmatota > Metamycoplasma)
Projected from a reference pathway through KEGG orthologs, so not all of it need apply to this organism.
Class: Genetic Information Processing > Replication and repair

Homologous recombination (HR) is essential for the accurate repair of DNA double-strand breaks (DSBs), potentially lethal lesions. HR takes place in the late S-G2 phase of the cell cycle and involves the generation of a single-stranded region of DNA, followed by strand invasion, formation of a Holliday junction, DNA synthesis using the intact strand as a template, branch migration and resolution. It is investigated that RecA/Rad51 family proteins play a central role. The breast cancer susceptibility protein Brca2 and the RecQ helicase BLM (Bloom syndrome mutated) are tumor suppressors that maintain genome integrity, at least in part, through HR.

Genes:
* ssb_3 (NCTC10135_01198): single-stranded DNA-binding protein [K03111]
* recO (NCTC10135_00013): recombinational DNA repair protein O [K03584]
* recR (NCTC10135_00809): Recombination protein recR [K06187]
* recA_1 (NCTC10135_01187): recombinase protein, RecA [K03553]
* recA_2 (NCTC10135_01188): Recombinase A [K03553]
* ruvA (NCTC10135_00554): Holliday junction DNA helicase RuvA [K03550]
* ruvB (NCTC10135_00556): Holliday junction DNA helicase RuvB [K03551; EC 5.6.2.4]
* dnaE_2 (NCTC10135_00936): DNA polymerase III subunit alpha [K02337; EC 2.7.7.7]
* dnaN_2 (NCTC10135_00004): DNA polymerase III beta chain [K02338; EC 2.7.7.7]
* dnaX (NCTC10135_00812): DNA polymerase III subunit gamma/tau [K02343; EC 2.7.7.7]
* holA (NCTC10135_00584): DNA-directed DNA polymerase [K02340; EC 2.7.7.7]
* holB (NCTC10135_00806): DNA polymerase III subunit delta [K02341; EC 2.7.7.7]
* polC_6 (NCTC10135_01033): DNA polymerase III polC-type [K02342; EC 2.7.7.7]
